Pathway: Carbon fixation pathways in prokaryotes - Nocardioides bizhenqiangii
KEGG pathway nbi00720
Organism: Nocardioides bizhenqiangii (Prokaryotes > Bacteria > Actinomycetota > Nocardioides)
Derived from the reference map by orthology, which does not show that the pathway is active here.
Only part of this genome's gene assignments is listed here.
Class: Metabolism > Energy metabolism

Reductive citrate cycle (Arnon-Buchanan cycle) (module M00173, partly present):
1. Acetyl-CoA => Pyruvate. 2 Reduced ferredoxin + Acetyl-CoA + CO2 + 2 H+ <=> 2 Oxidized ferredoxin + Pyruvate + CoA (R01196, EC 1.2.7.11). Catalysed by 2-oxoglutarate/2-oxoacid ferredoxin oxidoreductase subunit alpha: SHK19_02000; 2-oxoglutarate/2-oxoacid ferredoxin oxidoreductase subunit beta: SHK19_01995.
2. Pyruvate => Phosphoenolpyruvate. Reaction R00199 or R00206.
3. Phosphoenolpyruvate => Oxaloacetate. Reaction R00345.
- Alternative to steps 2-3: Pyruvate => Oxaloacetate. ATP + Pyruvate + HCO3- <=> ADP + Orthophosphate + Oxaloacetate (R00344, EC 6.4.1.1). Catalysed by pyruvate carboxylase: SHK19_16375.
4. Oxaloacetate => (S)-Malate. (S)-Malate + NAD+ <=> Oxaloacetate + NADH + H+ (R00342, EC 1.1.1.37). Catalysed by malate dehydrogenase: SHK19_17060.
5. (S)-Malate <=> Fumarate. (S)-Malate <=> Fumarate + H2O (R01082, EC 4.2.1.2). Catalysed by fumarate hydratase, class I: SHK19_17775; fumarate hydratase, class II: SHK19_17835.
6. Fumarate <=> Succinate. Quinone + Succinate <=> Hydroquinone + Fumarate (R02164, EC 1.3.5.1). Catalysed by succinate dehydrogenase flavoprotein subunit: SHK19_16940, SHK19_16955; succinate dehydrogenase iron-sulfur subunit: SHK19_16935, SHK19_16960; succinate dehydrogenase flavoprotein subunit: frdA (SHK19_21755); succinate dehydrogenase iron-sulfur subunit: SHK19_21750; succinate dehydrogenase subunit D: frdD (SHK19_21740).
7. Succinate => Succinyl-CoA. ATP + Succinate + CoA <=> ADP + Orthophosphate + Succinyl-CoA (R00405, EC 6.2.1.5). Catalysed by succinyl-CoA synthetase alpha subunit: sucD (SHK19_17110); succinyl-CoA synthetase beta subunit: sucC (SHK19_17115).
8. Succinyl-CoA => 2-Oxoglutarate. 2 Reduced ferredoxin + Succinyl-CoA + CO2 + 2 H+ <=> 2 Oxidized ferredoxin + 2-Oxoglutarate + CoA (R01197, EC 1.2.7.11, 1.2.7.3). Catalysed by 2-oxoglutarate/2-oxoacid ferredoxin oxidoreductase subunit alpha: SHK19_02000; 2-oxoglutarate/2-oxoacid ferredoxin oxidoreductase subunit beta: SHK19_01995.
9. 2-Oxoglutarate => Isocitrate. Isocitrate + NADP+ <=> 2-Oxoglutarate + CO2 + NADPH + H+ (R00267, EC 1.1.1.42). Catalysed by isocitrate dehydrogenase: SHK19_17045.
10. Isocitrate => cis-Aconitate. Isocitrate <=> cis-Aconitate + H2O (R01900, EC 4.2.1.3). Catalysed by aconitate hydratase A / 2-methylisocitrate dehydratase: SHK19_13065.
11. cis-Aconitate => Citrate. Citrate <=> cis-Aconitate + H2O (R01325, EC 4.2.1.3). Catalysed by aconitate hydratase A / 2-methylisocitrate dehydratase: SHK19_13065.
12. Citrate => (3S)-Citryl-CoA. Reaction R01322.
13. (3S)-Citryl-CoA => Oxaloacetate + Acetyl-CoA. Reaction R00354.

Further reactions:
- (S)-Methylmalonyl-CoA => (R)-Methylmalonyl-CoA. (R)-Methylmalonyl-CoA <=> (S)-Methylmalonyl-CoA (R02765, EC 5.1.99.1). Catalysed by methylmalonyl-CoA/ethylmalonyl-CoA epimerase: mce (SHK19_14395).
- (R)-Methylmalonyl-CoA <=> Succinyl-CoA (R00833, EC 5.4.99.2). Catalysed by methylmalonyl-CoA mutase: scpA (SHK19_16830), SHK19_16835.
- L-Malyl-CoA <=> Acetyl-CoA + Glyoxylate (R00473, EC 4.1.3.24). Catalysed by malyl-CoA/(S)-citramalyl-CoA lyase: SHK19_19515.
- Propanoyl-CoA => L-erythro-3-Methylmalyl-CoA. Propanoyl-CoA + Glyoxylate <=> L-erythro-3-Methylmalyl-CoA (R00934, EC 4.1.3.24). Catalysed by malyl-CoA/(S)-citramalyl-CoA lyase: SHK19_19515.
- L-erythro-3-Methylmalyl-CoA => 2-Methylfumaryl-CoA. L-erythro-3-Methylmalyl-CoA <=> 2-Methylfumaryl-CoA + H2O (R05076, EC 4.2.1.148). Catalysed by 2-methylfumaryl-CoA hydratase: SHK19_06135.
- (3S)-Citramalyl-CoA <=> Acetyl-CoA + Pyruvate (R00237, EC 4.1.3.25). Catalysed by malyl-CoA/(S)-citramalyl-CoA lyase: SHK19_19515.
- Acetoacetyl-CoA => Acetyl-CoA. 2 Acetyl-CoA <=> CoA + Acetoacetyl-CoA (R00238, EC 2.3.1.9). Catalysed by acetyl-CoA C-acetyltransferase: SHK19_00365, SHK19_05900, SHK19_12290, SHK19_12985, SHK19_14390.
- 10-Formyltetrahydrofolate => 5,10-Methenyltetrahydrofolate. 5,10-Methenyltetrahydrofolate + H2O <=> 10-Formyltetrahydrofolate + H+ (R01655, EC 3.5.4.9). Catalysed by methylenetetrahydrofolate dehydrogenase (NADP+) / methenyltetrahydrofolate cyclohydrolase: SHK19_05070, SHK19_17070.
- 5,10-Methenyltetrahydrofolate => 5,10-Methylenetetrahydrofolate. 5,10-Methylenetetrahydrofolate + NADP+ <=> 5,10-Methenyltetrahydrofolate + NADPH (R01220, EC 1.5.1.5). Catalysed by methylenetetrahydrofolate dehydrogenase (NADP+) / methenyltetrahydrofolate cyclohydrolase: SHK19_05070, SHK19_17070.
- 5,10-Methylenetetrahydrofolate => 5-Methyltetrahydrofolate. 5-Methyltetrahydrofolate + NAD+ <=> 5,10-Methylenetetrahydrofolate + NADH + H+ (R07168, EC 1.5.1.54). Catalysed by methylenetetrahydrofolate reductase (NADH): SHK19_05080, metF (SHK19_13770).
- Acetate => Acetyl-CoA. ATP + Acetate + CoA <=> AMP + Diphosphate + Acetyl-CoA (R00235, EC 6.2.1.1). Catalysed by acetyl-CoA synthetase: acs (SHK19_00795).
